Pathway: Viral life cycle - HIV-1 - Spirosoma oryzicola
KEGG pathway soq03250
Organism: Spirosoma oryzicola (Prokaryotes > Bacteria > Bacteroidota > Spirosoma)
Projected from a reference pathway through KEGG orthologs, so not all of it need apply to this organism.
Class: Genetic Information Processing > Information processing in viruses

Genes:
  LQ777_24075: peptidylprolyl isomerase [K03767; EC 5.2.1.8]
